A KEGG organism pathway
Organism: Streptomyces cathayae (Prokaryotes > Bacteria > Actinomycetota > Streptomyces)
The steps and any description are KEGG's general ones. This genome's genes are matched to them by orthology.
Only part of this genome's gene assignments is listed here.

[Genes]
ligA (PYS65_10925): DNA ligase (NAD+) [K01972; EC 6.5.1.2]
dnaB (PYS65_18270): replicative DNA helicase [K02314; EC 5.6.2.3]
dnaG (PYS65_24925): DNA primase [K02316; EC 2.7.7.101]
polA (PYS65_27405): DNA polymerase I [K02335; EC 2.7.7.7]
dnaE (PYS65_27125): DNA polymerase III subunit alpha [K02337; EC 2.7.7.7]
dnaN (PYS65_18105): DNA polymerase III subunit beta [K02338; EC 2.7.7.7]
holA (PYS65_24505): DNA polymerase III subunit delta [K02340; EC 2.7.7.7]
PYS65_18925: DNA polymerase III subunit gamma and tau [K02343; EC 2.7.7.7]

Name of this pathway: DNA replication - Streptomyces cathayae
KEGG pathway scay03030
Class: Genetic Information Processing > Replication and repair
